Organism: Beta vulgaris
Source: MapMan bin assignment (PLAZA 5.0)

Genes assigned to this bin (1):
- EL10Ac9g21024

MapMan bin: Protein biosynthesis > aminoacyl-tRNA synthetase activities > glutamyl-tRNA-dependent amidotransferase complex > component GatA
Identifier: 17.2.8.1
Parent bin: Protein biosynthesis > aminoacyl-tRNA synthetase activities > glutamyl-tRNA-dependent amidotransferase complex
